triacylglycerol degradation

Organism: Aquilegia coerulea
Source: AcoeruleaCyc enzyme list, placed on PMN pathways by enzyme name (computationally predicted pathway/genome database)

Reactions in order:
1. a triacyl-sn-glycerol + H2O => a 1,2-diacyl-sn-glycerol + a fatty acid + H+ (EC 3.1.1.34, 3.1.1.3; TRIACYLGLYCEROL-LIPASE-RXN)
   enzyme: TGL1, encoded by Aqcoe1G406200, Aqcoe1G291100, Aqcoe1G014100, Aqcoe1G018400, Aqcoe1G054000, Aqcoe1G243600, Aqcoe5G151100, Aqcoe5G343700, Aqcoe5G464900, Aqcoe2G409500, Aqcoe2G423900, Aqcoe5G005900, Aqcoe2G251000, Aqcoe2G361600, Aqcoe5G070300, Aqcoe5G009400, Aqcoe2G161400, Aqcoe2G032500, Aqcoe6G220300, Aqcoe5G280900, Aqcoe5G266900, Aqcoe5G005600, Aqcoe5G171800, Aqcoe2G298600, Aqcoe5G362300, Aqcoe2G140600, Aqcoe5G216700, Aqcoe6G003900, Aqcoe5G005800, Aqcoe2G281400, Aqcoe2G425200, Aqcoe2G367500, Aqcoe6G187400, Aqcoe2G319000, Aqcoe5G031000, Aqcoe2G119900, Aqcoe6G007700, Aqcoe6G007600, Aqcoe6G083200, Aqcoe6G224400, Aqcoe6G233100, Aqcoe6G198500, Aqcoe6G225800, Aqcoe3G048000, Aqcoe6G099300, Aqcoe6G225700, Aqcoe3G379600, Aqcoe3G416300, Aqcoe6G307200, Aqcoe3G340800, Aqcoe4G292800, Aqcoe3G378900, Aqcoe3G398600, Aqcoe3G379300, Aqcoe4G292900, Aqcoe3G379500, Aqcoe4G044300, Aqcoe4G044700, Aqcoe4G069100, Aqcoe3G379000, Aqcoe4G069200, Aqcoe3G379100, Aqcoe4G262300, Aqcoe4G293300, Aqcoe4G044900, Aqcoe4G264000, Aqcoe3G068900, Aqcoe4G293400, Aqcoe4G044600, Aqcoe3G379200, Aqcoe3G379800, Aqcoe3G381900, Aqcoe4G293100, Aqcoe4G293500, Aqcoe4G045100, Aqcoe3G379700, Aqcoe4G293200, Aqcoe4G209500, Aqcoe3G379400, Aqcoe3G070800, Aqcoe7G033800, Aqcoe7G217600, Aqcoe7G237500, Aqcoe3G379900, Aqcoe7G135500, Aqcoe7G093100, Aqcoe7G442900, Aqcoe7G160100, Aqcoe7G144200, Aqcoe1G119200, Aqcoe1G272700, Aqcoe1G383700, Aqcoe1G209700, Aqcoe1G180700, Aqcoe1G410800, Aqcoe1G054100, Aqcoe1G272800, Aqcoe1G001400, Aqcoe1G180800, Aqcoe1G180900, Aqcoe1G209800
2. a 1,2-diacyl-sn-glycerol + H2O => a 2-acylglycerol + a fatty acid + H+ (EC 3.1.1.116, 3.1.1.79, 3.1.1.34; RXN-1602)
   no enzyme is linked to this step in the database
3. a 2-acylglycerol + H2O => glycerol + a fatty acid + H+ (EC 3.1.1.23, 3.1.1.79; RXN-7952)
   enzyme: 2-monoacylglycerol acylhydrolase, encoded by Aqcoe2G103000, Aqcoe2G311400, Aqcoe3G143400, Aqcoe3G410800, Aqcoe4G040300, Aqcoe3G003300, Aqcoe3G003600, Aqcoe1G283800

Genes (109): Aqcoe1G406200, Aqcoe1G291100, Aqcoe1G014100, Aqcoe1G018400, Aqcoe1G054000, Aqcoe1G243600, Aqcoe5G151100, Aqcoe5G343700, Aqcoe5G464900, Aqcoe2G409500, Aqcoe2G423900, Aqcoe5G005900, Aqcoe2G251000, Aqcoe2G361600, Aqcoe5G070300, Aqcoe5G009400, Aqcoe2G161400, Aqcoe2G032500, Aqcoe6G220300, Aqcoe5G280900, Aqcoe5G266900, Aqcoe5G005600, Aqcoe5G171800, Aqcoe2G298600, Aqcoe5G362300, Aqcoe2G140600, Aqcoe5G216700, Aqcoe6G003900, Aqcoe5G005800, Aqcoe2G281400, Aqcoe2G425200, Aqcoe2G367500, Aqcoe6G187400, Aqcoe2G319000, Aqcoe5G031000, Aqcoe2G119900, Aqcoe6G007700, Aqcoe6G007600, Aqcoe6G083200, Aqcoe6G224400, Aqcoe6G233100, Aqcoe6G198500, Aqcoe6G225800, Aqcoe3G048000, Aqcoe6G099300, Aqcoe6G225700, Aqcoe3G379600, Aqcoe3G416300, Aqcoe6G307200, Aqcoe3G340800, Aqcoe4G292800, Aqcoe3G378900, Aqcoe3G398600, Aqcoe3G379300, Aqcoe4G292900, Aqcoe3G379500, Aqcoe4G044300, Aqcoe4G044700, Aqcoe4G069100, Aqcoe3G379000, Aqcoe4G069200, Aqcoe3G379100, Aqcoe4G262300, Aqcoe4G293300, Aqcoe4G044900, Aqcoe4G264000, Aqcoe3G068900, Aqcoe4G293400, Aqcoe4G044600, Aqcoe3G379200, Aqcoe3G379800, Aqcoe3G381900, Aqcoe4G293100, Aqcoe4G293500, Aqcoe4G045100, Aqcoe3G379700, Aqcoe4G293200, Aqcoe4G209500, Aqcoe3G379400, Aqcoe3G070800, Aqcoe7G033800, Aqcoe7G217600, Aqcoe7G237500, Aqcoe3G379900, Aqcoe7G135500, Aqcoe7G093100, Aqcoe7G442900, Aqcoe7G160100, Aqcoe7G144200, Aqcoe1G119200, Aqcoe1G272700, Aqcoe1G383700, Aqcoe1G209700, Aqcoe1G180700, Aqcoe1G410800, Aqcoe1G054100, Aqcoe1G272800, Aqcoe1G001400, Aqcoe1G180800, Aqcoe1G180900, Aqcoe1G209800, Aqcoe2G103000, Aqcoe2G311400, Aqcoe3G143400, Aqcoe3G410800, Aqcoe4G040300, Aqcoe3G003300, Aqcoe3G003600, Aqcoe1G283800

Identifier: LIPAS-PWY
Synonyms: triacylglyceride degradation; triacylglycerol hydrolysis; lipolysis
Pathway class: Fatty Acid and Lipid Degradation
Linked pathways: a 1-monoglyceride -> monoacylglycerol metabolism; a triglyceride -> diacylglycerol and triacylglycerol biosynthesis
Evidence in the reference record: computational

Summary (from the reference record of this pathway):
Triacylglycerol (TAG) degradation is critical to many plants for which lipids rather than carbohydrates are the major seed storage reserves. The breakdown of the seed storage lipid provides carbon skeletons and energy that can drive postgerminative plant growth before the plant root system and photosynthetic capacity are fully established. TAG degradation occurs in the seed oil body where TAG is deposited and stored. The liberated free fatty acids are transported to glyoxysomes where they are converted to acetyl-CoAs via the beta oxidation pathway (fatty acid β-oxidation II (peroxisome)). The acetyl-CoAs are eventually converted to carbohydrates via glyoxylate cycle (superpathway of glyoxylate cycle and fatty acid degradation). It is generally thought that the hydrolytic attack of TAG primarily occurs at the sn-1 or sn-3 positions but not the sn-2 position. Sn-2 monoacylglycerols are naturally racemized to sn-1 monoacylglycerols to be completely hydrolyzed by monoacylglycerol lipases (pg255 in). Despite the importance of the pathway for plants, there is still not much known about the plant enzymes and genes of the pathway, especially di- and mono-acylglycerol lipases. To date, only an Arabidopsis triacylglycerol lipase has been biochemically and genetically proven to play a role in the breakdown of seed storage TAG during seed germination.
